Bbs2
Organism: Mus musculus (translated from human by orthology)
Evidence: text mining, prediction, high-throughput screens or automatic expansion of pathway diagrams; not curated as such by hand
Identifier: Q9CWF6
Protein name: BBSome complex member BBS2

Text-mined or predicted regulation:
Transcription factors without a cited paper, each regulates transcription of Bbs2: Cbx2, Meis2, Pbx2 [ReMap, DoRothEA confidence D]; Cebpa, Ctcf, Egr1, Esr1, Ets1, Fos, Runx1, Tp53 [PAZAR, DoRothEA confidence D]; Stat1 [HOCOMOCO, JASPAR, PAZAR, DoRothEA confidence C]